MapMan bin: Cell cycle organisation > mitosis and meiosis > meiotic recombination
Species: Coffea canephora
Database: MapMan bin assignment (PLAZA 5.0)
Identifier: 13.3.5
Parent bin: Cell cycle organisation > mitosis and meiosis
Child terms with annotated genes: Cell cycle organisation > mitosis and meiosis > meiotic recombination > meiotic initiation (8); Cell cycle organisation > mitosis and meiosis > meiotic recombination > meiotic double strand break initiation (9); Cell cycle organisation > mitosis and meiosis > meiotic recombination > meiotic double strand break processing (6); Cell cycle organisation > mitosis and meiosis > meiotic recombination > DNA strand exchange (12); Cell cycle organisation > mitosis and meiosis > meiotic recombination > meiotic crossover (27); Cell cycle organisation > mitosis and meiosis > meiotic recombination > meiotic exit (2)

Cell cycle organisation > mitosis and meiosis > meiotic recombination > meiotic initiation (8):
Cc01_g03500 Cc01_g03530 Cc01_g21750 Cc02_g04490 Cc02_g06550 Cc02_g13300 Cc07_g13160 Cc09_g04930

Cell cycle organisation > mitosis and meiosis > meiotic recombination > meiotic double strand break initiation (9):
Cc01_g14730, Cc02_g00600, Cc02_g38050, Cc03_g09140, Cc04_g08450, Cc05_g14850, Cc06_g14750, Cc08_g15260, Cc11_g15240

Cell cycle organisation > mitosis and meiosis > meiotic recombination > meiotic double strand break processing (6):
- Cc04_g11830
- Cc03_g08470
- Cc07_g12560
- Cc02_g27560
- Cc06_g05460
- Cc11_g15560

Cell cycle organisation > mitosis and meiosis > meiotic recombination > DNA strand exchange (12):
- Cc06_g10870
- Cc06_g11960
- Cc06_g13270
- Cc06_g13200
- Cc11_g10340
- Cc06_g00810
- Cc02_g24070
- Cc06_g05940
- Cc03_g04350
- Cc00_g07660
- Cc06_g06720
- Cc08_g05150

Cell cycle organisation > mitosis and meiosis > meiotic recombination > meiotic crossover (27):
- Cc00_g06540
- Cc01_g10010
- Cc01_g15850
- Cc01_g19550
- Cc02_g02990
- Cc02_g03100
- Cc02_g22770
- Cc02_g29470
- Cc02_g31000
- Cc02_g37210
- Cc03_g07180
- Cc03_g10760
- Cc04_g05890
- Cc04_g08300
- Cc04_g10870
- Cc04_g11480
- Cc05_g10710
- Cc05_g13960
- Cc07_g00780
- Cc07_g01890
- Cc07_g11910
- Cc07_g16660
- Cc07_g19240
- Cc08_g12230
- Cc10_g07230
- Cc10_g08640
- Cc10_g14800

Cell cycle organisation > mitosis and meiosis > meiotic recombination > meiotic exit (2):
- Cc09_g07650
- Cc07_g11010
